Vesicle trafficking > post-Golgi trafficking > target membrane fusion > membrane fusion complexes > Qc-type SNARE components > SYP6-group component
Hordeum vulgare, MapMan bin assignment (PLAZA 5.0)

Identifier: 22.3.5.1.4.2
Parent bin: Vesicle trafficking > post-Golgi trafficking > target membrane fusion > membrane fusion complexes > Qc-type SNARE components

Genes assigned to this bin (2):
- Horvu_MOREX_4H01G133200
- Horvu_MOREX_3H01G684500
